EMBL GEMs Acidibacillus ferrooxidans SLC66: Oxidative Phosphorylation
Organism: Acidibacillus ferrooxidans SLC66
16 reactions and 20 genes.
The model file names no subsystems; reactions are grouped by the subsystem or pathway that their identifiers have in BiGG, VMH, KEGG or MetaCyc, so a group may be only a fragment of its pathway.

- ATP [cytosol] + H2O [cytosol] + Calcium [extracellular space] => ADP [cytosol] + Calcium [cytosol] + H+ [cytosol] + Phosphate [cytosol]. Calcium transport via ABC system (EC 3.6.3.8), encoded by WP_067560406.1.
- Glycerol 3-phosphate + Ubiquinone-8 => Dihydroxyacetone phosphate + Ubiquinol-8 in the cytosol. Glycerol-3-phosphate dehydrogenase (ubiquinone-8), encoded by WP_067565669.1.
- L-Lactate + Ubiquinone-8 => Pyruvate + Ubiquinol-8 in the cytosol. L-Lactate dehydrogenase (ubiquinone) (EC 1.1.2.3), encoded by WP_067565847.1 and WP_067565852.1 and WP_067565905.1.
- H+ + Nicotinamide adenine dinucleotide phosphate - reduced + Ubiquinone-8 => Nicotinamide adenine dinucleotide phosphate + Ubiquinol-8 in the cytosol. NADPH Quinone Reductase (Ubiquinone-8), encoded by WP_067566845.1.
- 2 H+ [cytosol] + Nitrate [cytosol] + Ubiquinol-8 [cytosol] => H2O [cytosol] + Nitrite [cytosol] + Ubiquinone-8 [cytosol] + 2 H+ [extracellular space]. Nitrate reductase (Ubiquinol-8), no gene assigned.
- 5 H+ + 3 Nicotinamide adenine dinucleotide - reduced + Nitrite => 2 H2O + 3 Nicotinamide adenine dinucleotide + Ammonium in the cytosol. Nitrite Reductase (NADH) (EC 1.7.1.4), encoded by WP_067562165.1.
- H+ + Nicotinamide adenine dinucleotide phosphate - reduced + Ubiquinone => Nicotinamide adenine dinucleotide phosphate + Ubiquinol in the cytosol. QRr, encoded by WP_067563144.1.
- Flavin adenine dinucleotide reduced + Ubiquinone-8 => Flavin adenine dinucleotide oxidized + Ubiquinol-8 in the cytosol. Succinate dehyrdogenase, encoded by WP_067566802.1 and WP_067566804.1 and WP_067566806.1.
- H+ + Nicotinamide adenine dinucleotide phosphate - reduced + Oxidized thioredoxin => Nicotinamide adenine dinucleotide phosphate + Reduced thioredoxin in the cytosol. Thioredoxin reductase (NADPH) (EC 1.8.1.9), encoded by WP_067563321.1 or WP_067564311.1 or WP_067565300.1 or WP_067952494.1 or WP_067953270.1 or WP_082806835.1 or (WP_067561211.1 and WP_067565300.1) or (WP_067561347.1 and WP_067565300.1) or (WP_067564311.1 and WP_067565300.1) or (WP_067565300.1 and WP_067953270.1).
- Glycerol 3-phosphate + Menaquinone 8 => Dihydroxyacetone phosphate + Menaquinol 8 in the cytosol. Glycerol-3-phosphate dehydrogenase (menaquinone-8), encoded by WP_067565669.1.
- 2 H+ [cytosol] + Menaquinol 8 [cytosol] + Nitrate [cytosol] => H2O [cytosol] + Menaquinone 8 [cytosol] + Nitrite [cytosol] + 2 H+ [periplasm]. Nitrate reductase (Menaquinol-8) (periplasm), no gene assigned.
- L-Lactate + Menaquinone 8 => Menaquinol 8 + Pyruvate in the cytosol. L-Lactate dehydrogenase (menaquinone) (EC 1.1.2.3), encoded by WP_067565847.1 and WP_067565852.1 and WP_067565905.1.
- H+ + Menaquinone 8 + Nicotinamide adenine dinucleotide - reduced => Menaquinol 8 + Nicotinamide adenine dinucleotide in the cytosol. NADH dehydrogenase (menaquinone-8 & 0 protons), encoded by WP_067561027.1.
- H+ + Menaquinone 8 + Nicotinamide adenine dinucleotide phosphate - reduced => Menaquinol 8 + Nicotinamide adenine dinucleotide phosphate in the cytosol. NADPH Quinone Reductase (Menaquinone-8), encoded by WP_067561027.1.
- 2-Demethylmenaquinone 8 + Glycerol 3-phosphate => 2-Demethylmenaquinol 8 + Dihydroxyacetone phosphate in the cytosol. Glycerol-3-phosphate dehydrogenase (demethylmenaquinone-8) (EC 1.1.99.5), encoded by WP_067565669.1.
- 2-Demethylmenaquinol 8 [cytosol] + H+ [extracellular space] + Trimethylamine N-oxide [extracellular space] => 2-Demethylmenaquinone 8 [cytosol] + H2O [extracellular space] + Trimethylamine [extracellular space]. Trimethylamine N-oxide reductase (demethylmenaquinol 8), no gene assigned.